Pathway: Carbon fixation in photosynthetic organisms - Roseivivax marinus
KEGG pathway rmh00710
Organism: Roseivivax marinus (Prokaryotes > Bacteria > Alphaproteobacteria > Roseivivax)
Genes are placed on KEGG's reference pathway by orthology. The organism may not use every step.
Class: Metabolism > Energy metabolism

CAM (Crassulacean acid metabolism), light (module M00169, complete in this genome):
Step 1: (S)-Malate <=> Pyruvate + CO2. (S)-Malate + NADP+ <=> Pyruvate + CO2 + NADPH + H+ (R00216, EC 1.1.1.40). Catalysed by malate dehydrogenase (oxaloacetate-decarboxylating)(NADP+): LVO79_02805, LVO79_16915.
Step 2: Pyruvate => Phosphoenolpyruvate. ATP + Pyruvate + Orthophosphate <=> AMP + Phosphoenolpyruvate + Diphosphate (R00206, EC 2.7.9.1). Catalysed by pyruvate, orthophosphate dikinase: LVO79_08810.

Reductive pentose phosphate cycle (Calvin cycle) (module M00165, partly present):
Step 1: CO2 + D-Ribulose 1,5-bisphosphate => 3-Phospho-D-glycerate. Reaction R00024. No gene is listed for this step.
Step 2: 3-Phospho-D-glycerate => 3-Phospho-D-glyceroyl phosphate. ATP + 3-Phospho-D-glycerate <=> ADP + 3-Phospho-D-glyceroyl phosphate (R01512, EC 2.7.2.3). Catalysed by phosphoglycerate kinase: LVO79_04015.
Step 3: 3-Phospho-D-glyceroyl phosphate => D-Glyceraldehyde 3-phosphate. D-Glyceraldehyde 3-phosphate + Orthophosphate + NAD+ <=> 3-Phospho-D-glyceroyl phosphate + NADH + H+ (R01061, EC 1.2.1.12). Catalysed by glyceraldehyde 3-phosphate dehydrogenase (phosphorylating): gap (LVO79_06495), gap (LVO79_08430), LVO79_12090.
Step 4: D-Glyceraldehyde 3-phosphate <=> Glycerone phosphate (R01015, EC 5.3.1.1). Catalysed by triosephosphate isomerase (TIM): tpiA (LVO79_05240).
Step 5: D-Glyceraldehyde 3-phosphate + Glycerone phosphate => D-Fructose 1,6-bisphosphate. D-Fructose 1,6-bisphosphate <=> Glycerone phosphate + D-Glyceraldehyde 3-phosphate (R01068, EC 4.1.2.13). Catalysed by fructose-bisphosphate aldolase, class I: LVO79_10000.
Step 6: D-Fructose 1,6-bisphosphate => D-Fructose 6-phosphate. D-Fructose 1,6-bisphosphate + H2O <=> D-Fructose 6-phosphate + Orthophosphate (R00762, EC 3.1.3.11). Catalysed by fructose-1,6-bisphosphatase II / sedoheptulose-1,7-bisphosphatase: glpX (LVO79_05480).
Step 7: D-Fructose 6-phosphate + D-Glyceraldehyde 3-phosphate <=> D-Erythrose 4-phosphate + D-Xylulose 5-phosphate (R01067, EC 2.2.1.1). Catalysed by transketolase: tkt (LVO79_08405).
Step 8: D-Erythrose 4-phosphate + Glycerone phosphate => Sedoheptulose 1,7-bisphosphate. Sedoheptulose 1,7-bisphosphate <=> Glycerone phosphate + D-Erythrose 4-phosphate (R01829, EC 4.1.2.13). Catalysed by fructose-bisphosphate aldolase, class I: LVO79_10000.
Step 9: From the product of step 7: D-Erythrose 4-phosphate + D-Fructose 6-phosphate => Sedoheptulose 7-phosphate + D-Glyceraldehyde 3-phosphate. Sedoheptulose 7-phosphate + D-Glyceraldehyde 3-phosphate <=> D-Erythrose 4-phosphate + D-Fructose 6-phosphate (R08575, EC 2.2.1.2). Catalysed by transaldolase: fsa (LVO79_01915).
Step 10: From the product of step 8: Sedoheptulose 1,7-bisphosphate => Sedoheptulose 7-phosphate. Sedoheptulose 1,7-bisphosphate + H2O <=> Sedoheptulose 7-phosphate + Orthophosphate (R01845, EC 3.1.3.11, 3.1.3.37). Catalysed by fructose-1,6-bisphosphatase II / sedoheptulose-1,7-bisphosphatase: glpX.
Step 11: Sedoheptulose 7-phosphate + D-Glyceraldehyde 3-phosphate <=> D-Ribose 5-phosphate + D-Xylulose 5-phosphate (R01641, EC 2.2.1.1). Catalysed by transketolase: tkt.
Step 12: D-Ribose 5-phosphate <=> D-Ribulose 5-phosphate (R01056, EC 5.3.1.6). Catalysed by ribose 5-phosphate isomerase A: rpiA (LVO79_11860); ribose 5-phosphate isomerase B: rpiB (LVO79_15595).
Step 13: From the product of step 11: D-Xylulose 5-phosphate => D-Ribulose 5-phosphate. D-Ribulose 5-phosphate <=> D-Xylulose 5-phosphate (R01529, EC 5.1.3.1). Catalysed by ribulose-phosphate 3-epimerase: rpe (LVO79_13640).
Step 14: D-Ribulose 5-phosphate => D-Ribulose 1,5-bisphosphate. Reaction R01523. No gene is listed for this step.

Further reactions:
  Oxaloacetate => (S)-Malate. (S)-Malate + NAD+ <=> Oxaloacetate + NADH + H+ (R00342, EC 1.1.1.37). Catalysed by malate dehydrogenase: mdh (LVO79_01045).
  Oxaloacetate => Phosphoenolpyruvate. ATP + Oxaloacetate <=> ADP + Phosphoenolpyruvate + CO2 (R00341, EC 4.1.1.49). Catalysed by phosphoenolpyruvate carboxykinase (ATP): LVO79_13375.

Modules complete in this genome:
  CAM (Crassulacean acid metabolism), light (M00169)
